glycolate and glyoxylate degradation II

Organism: Zea mays P39
Source: MaizeGDB_E2P2_P39 E2P2 pathway table (computationally predicted pathway/genome database)

Identifier: GLYOXDEG-PWY
Synonyms: glyoxylate degradation
Pathway class: Glycolate Degradation
Evidence in the reference record: experimental

Summary (from the reference record of this pathway):
General background: Glycolate as an intermediate of the photorespiration pathway as well as glyoxylate an compound involved in the glyoxylate cycle are compounds that can branch off from those pathways. Both compounds are recycled as carbon and energy source in the glycolate and glyoxylate degradation (this pathway) which channels the metabolism towards the TCA cycle II (plants and fungi), the central component of carbohydrate metabolism. About the pathway: The two reactions of this pathway are embedded in other pathways as well (see photorespiration, glyoxylate cycle). The first step is catalyzed by glycolate dehydrogenase, the enzyme that oxidizes glycolate and forms glyoxylate. It has not been ruled out that the enzyme might be involved in other catalytic activities in vivo as well [PMID 14966218]. The second step is carried out by malate synthase, one of the key enzymes in the glyoxylate cycle. The enzyme has been identified in Arabidopsis and shown to be partially dispensable for lipid utilization and gluconeogenesis in Arabidopsis seedlings [PMID 15272001]. Usually the enzyme participates in storage lipid mobilization in germinating seeds and seedlings of higher plants by catalyzing the condensation of glyoxylate and acetyl coenzyme A to form malate [PMID 2914930].

Reactions in order:
1. an oxidized electron carrier + glycolate => a reduced two electron carrier + glyoxylate (EC 1.1.99.14; GLYCOLATEDEHYDRO-RXN)
   enzyme: glycolate dehydrogenase, encoded by Zm00040ab125010
2. acetyl-CoA + H2O + glyoxylate => H+ + (S)-malate + coenzyme A (EC 2.3.3.9; MALSYN-RXN)
   enzyme: malate synthase, encoded by Zm00040ab084540

Genes (2): Zm00040ab125010, Zm00040ab084540
